MapMan bin: Multi-process regulation > calcium-dependent signalling > CBL-CIPK calcium sensor and kinase complex
Species: Tarenaya hassleriana
Database: MapMan bin assignment (PLAZA 5.0)
Identifier: 27.7.6
Parent bin: Multi-process regulation > calcium-dependent signalling
Child terms with annotated genes: Multi-process regulation > calcium-dependent signalling > CBL-CIPK calcium sensor and kinase complex > calcium sensor (CBL) (9); Multi-process regulation > calcium-dependent signalling > CBL-CIPK calcium sensor and kinase complex > CBL-dependent protein kinase (CIPK) (31)

Multi-process regulation > calcium-dependent signalling > CBL-CIPK calcium sensor and kinase complex > calcium sensor (CBL) (9):
THA.LOC104817715, THA.LOC104823614, THA.LOC104812818, THA.LOC104806681, THA.LOC104798351, THA.LOC104798898, THA.LOC104803796, THA.LOC104809324, THA.LOC104811682

Multi-process regulation > calcium-dependent signalling > CBL-CIPK calcium sensor and kinase complex > CBL-dependent protein kinase (CIPK) (31):
THA.LOC104806159, THA.LOC104806158, THA.LOC104816168, THA.LOC104803564, THA.LOC104808982, THA.LOC104801353, THA.LOC104800480, THA.LOC104827068, THA.LOC104799382, THA.LOC104815091, THA.LOC104822255, THA.LOC104800782, THA.LOC104809136, THA.LOC104812877, THA.LOC104826268, THA.LOC104823358, THA.LOC104808590, THA.LOC104823316, THA.LOC104812679, THA.LOC104803901, THA.LOC104799017, THA.LOC104801105, THA.LOC104806638, THA.LOC104816169, THA.LOC104820659,
THA.LOC104824718, THA.LOC104811810, THA.LOC104799845, THA.LOC104820600, THA.LOC104815138, THA.LOC104803858
